A KEGG organism pathway
Organism: Glutamicibacter halophytocola (Prokaryotes > Bacteria > Actinomycetota > Glutamicibacter)
Projected from a reference pathway through KEGG orthologs, so not all of it need apply to this organism.

Genes
- AOZ07_15780: hypothetical protein [K10979]
- AOZ07_15785: ATP-dependent DNA ligase [K01971; EC 6.5.1.1]

The pathway described above: Non-homologous end-joining - Glutamicibacter halophytocola
KEGG pathway gar03450
Class: Genetic Information Processing > Replication and repair

Nonhomologous end joining (NHEJ) eliminates DNA double-strand breaks (DSBs) by direct ligation. NHEJ involves binding of the KU heterodimer to double-stranded DNA ends, recruitment of DNA-PKcs (MRX complex in yeast), processing of ends, and recruitment of the DNA ligase IV (LIG4)-XRCC4 complex, which brings about ligation. A recent study shows that bacteria accomplish NHEJ using just two proteins (Ku and DNA ligase), whereas eukaryotes require many factors. NHEJ repairs DSBs at all stages of the cell cycle, bringing about the ligation of two DNA DSBs without the need for sequence homology, and so is error-prone.
